Transport, Inner Membrane in Archaeoglobus fulgidus DSM 4304
Subsystem of KBase model GCF_000008665.1, a genome-scale metabolic model of Archaeoglobus fulgidus DSM 4304. It holds 19 reactions and 28 genes.
The model file names no subsystems; reactions are grouped by the subsystem or pathway that their identifiers have in BiGG, VMH, KEGG or MetaCyc, so a group may be only a fragment of its pathway.

1. Cob(1)alamin transport via ABC system (rxn10147_c0), EC 3.6.3.33
   H2O [cytosol] + ATP [cytosol] + Cbl [extracellular space] => ADP [cytosol] + Phosphate [cytosol] + H+ [cytosol] + Cbl [cytosol]
   Genes: AF_RS07065 and AF_RS07060

2. nonpolar-amino-acid-transporting ATPase (rxn05161_c0), EC 3.6.3.22
   H2O [cytosol] + ATP [cytosol] + L-Leucine [extracellular space] => ADP [cytosol] + Phosphate [cytosol] + H+ [cytosol] + L-Leucine [cytosol]
   Genes: (AF_RS04175 and AF_RS01100 and AF_RS07000) or AF_RS12385 or (AF_RS01120 and AF_RS04185 and AF_RS07020) or (AF_RS07005 and AF_RS04180 and AF_RS01105) or (AF_RS07015 and AF_RS04190 and AF_RS01115) or AF_RS07010

3. ethanesulfonate transport via ABC system (rxn05552_c0)
   H2O [cytosol] + ATP [cytosol] + ethanesulfonate [extracellular space] => ADP [cytosol] + Phosphate [cytosol] + H+ [cytosol] + ethanesulfonate [cytosol]
   Genes: AF_RS03250

4. ATP phosphohydrolase (taurine-importing) (rxn05172_c0), EC 3.6.3.36, 3.A.1.17.-
   H2O [cytosol] + ATP [cytosol] + Taurine [extracellular space] => ADP [cytosol] + Phosphate [cytosol] + H+ [cytosol] + Taurine [cytosol]
   Genes: AF_RS03250

5. spermidine transport via ABC system (rxn05175_c0), EC 3.6.3.31
   H2O [cytosol] + ATP [cytosol] + Spermidine [extracellular space] => ADP [cytosol] + Phosphate [cytosol] + H+ [cytosol] + Spermidine [cytosol]
   Genes: AF_RS08085 and AF_RS08075 and AF_RS08090 and AF_RS08095 and AF_RS08080

6. putrescine transport via ABC system (rxn05163_c0), EC 3.6.3.31
   H2O [cytosol] + ATP [cytosol] + Putrescine [extracellular space] => ADP [cytosol] + Phosphate [cytosol] + H+ [cytosol] + Putrescine [cytosol]
   Genes: AF_RS08085 and AF_RS08075 and AF_RS08090 and AF_RS08095 and AF_RS08080

7. acetoacetate transport via proton symport (rxn05484_c0)
   H+ [extracellular space] + Acetoacetate [extracellular space] <=> H+ [cytosol] + Acetoacetate [cytosol]
   Genes: AF_RS07760

8. Butyrate transport via proton symport, reversible (rxn05683_c0)
   H+ [extracellular space] + Butyrate [extracellular space] <=> H+ [cytosol] + Butyrate [cytosol]
   Genes: AF_RS07760

9. Isethionate transport via ABC system (rxn05594_c0)
   H2O [cytosol] + ATP [cytosol] + Isethionate [extracellular space] => ADP [cytosol] + Phosphate [cytosol] + H+ [cytosol] + Isethionate [cytosol]
   Genes: AF_RS03250

10. butanesulfonate transport via ABC system (rxn05512_c0)
   H2O [cytosol] + ATP [cytosol] + butanesulfonate [extracellular space] => ADP [cytosol] + Phosphate [cytosol] + H+ [cytosol] + butanesulfonate [cytosol]
   Genes: AF_RS03250

11. Glycine betaine transport via ABC system (rxn05181_c0), EC 3.A.1.12.-
   H2O [cytosol] + ATP [cytosol] + BET [extracellular space] => ADP [cytosol] + Phosphate [cytosol] + H+ [cytosol] + BET [cytosol]
   Genes: AF_RS04965 or AF_RS04970

12. nonpolar-amino-acid-transporting ATPase (rxn05165_c0), EC 3.6.3.22
   H2O [cytosol] + ATP [cytosol] + L-Proline [extracellular space] => ADP [cytosol] + Phosphate [cytosol] + H+ [cytosol] + L-Proline [cytosol]
   Genes: AF_RS04965 or AF_RS04970

13. sulfoacetate transport via ABC system (rxn05656_c0)
   H2O [cytosol] + ATP [cytosol] + Sulfoacetate [extracellular space] => ADP [cytosol] + Phosphate [cytosol] + H+ [cytosol] + Sulfoacetate [cytosol]
   Genes: AF_RS03250

14. nonpolar-amino-acid-transporting ATPase (rxn05179_c0), EC 3.6.3.22
   H2O [cytosol] + ATP [cytosol] + L-Isoleucine [extracellular space] => ADP [cytosol] + Phosphate [cytosol] + H+ [cytosol] + L-Isoleucine [cytosol]
   Genes: (AF_RS04175 and AF_RS01100 and AF_RS07000) or AF_RS12385 or (AF_RS01120 and AF_RS04185 and AF_RS07020) or (AF_RS07005 and AF_RS04180 and AF_RS01105) or (AF_RS07015 and AF_RS04190 and AF_RS01115)

15. methanesulfonate transport via ABC system (rxn05621_c0)
   H2O [cytosol] + ATP [cytosol] + methanesulfonate [extracellular space] => ADP [cytosol] + Phosphate [cytosol] + H+ [cytosol] + methanesulfonate [cytosol]
   Genes: AF_RS03250

16. ATP phosphohydrolase (polar-amino-acid-importing) (rxn05155_c0), EC 3.6.3.21, 7.4.2.1
   H2O [cytosol] + ATP [cytosol] + L-Glutamine [extracellular space] => ADP [cytosol] + Phosphate [cytosol] + L-Glutamine [cytosol] + H+ [cytosol]
   Genes: AF_RS01150 and AF_RS03450 and AF_RS01155

17. nonpolar-amino-acid-transporting ATPase (rxn05168_c0), EC 3.6.3.22
   H2O [cytosol] + ATP [cytosol] + L-Valine [extracellular space] => ADP [cytosol] + Phosphate [cytosol] + H+ [cytosol] + L-Valine [cytosol]
   Genes: (AF_RS04175 and AF_RS01100 and AF_RS07000) or AF_RS12385 or (AF_RS01120 and AF_RS04185 and AF_RS07020) or (AF_RS07005 and AF_RS04180 and AF_RS01105) or (AF_RS07015 and AF_RS04190 and AF_RS01115)

18. D-glucose transport via PEP:Pyr PTS (rxn05226_c0)
   D-Glucose [extracellular space] + Phosphoenolpyruvate [cytosol] => Pyruvate [cytosol] + D-glucose-6-phosphate [cytosol]

19. manganese transport in via proton symport (rxn05618_c0), EC 2.A.55.-.-
   Mn2+ [extracellular space] + H+ [extracellular space] => Mn2+ [cytosol] + H+ [cytosol]